Biosynthesis of secondary metabolites in Tetrapisispora phaffii (part 2 of 5)
Subsystem of ecModel (Yeast-Species-GEMs, ec_Tetrapisispora_phaffii_GEM), a genome-scale metabolic model of Tetrapisispora phaffii. It holds 880 reactions and 266 genes.

- H2O + palmitoyl-CoA => CoA + H+ + palmitate in the peroxisome. peroxisomal acyl-CoA thioesterase (EC 3.1.2.2), encoded by TES1.
- 3-oxohexacosanoyl-CoA + CoA => acetyl-CoA + tetracosanoyl-CoA in the peroxisome. acetyl-CoA C-acyltransferase (tetracosanoyl-CoA) (EC 2.3.1.16), encoded by POT1.
- oxygen + tetracosanoyl-CoA => hydrogen peroxide + trans-tetracos-2-enoyl-CoA in the peroxisome. acyl-CoA oxidase (tetracosanoyl-CoA) (EC 1.3.3.6), encoded by POX1.
- 3-oxopalmitoyl-CoA + CoA => acetyl-CoA + myristoyl-CoA in the peroxisome. acetyl-CoA C-acyltransferase (myristoyl-CoA) (EC 2.3.1.16), encoded by POT1.
- myristoyl-CoA + oxygen => hydrogen peroxide + trans-tetradec-2-enoyl-CoA in the peroxisome. acyl-CoA oxidase (tetradecanoyl-CoA) (EC 1.3.3.6), encoded by POX1.
- H2O + myristoyl-CoA => CoA + H+ + myristate in the peroxisome. peroxisomal acyl-CoA thioesterase (EC 3.1.2.2), encoded by TES1.
- 3-oxotetradecanoyl-CoA + CoA => acetyl-CoA + lauroyl-CoA in the peroxisome. acetyl-CoA C-acyltransferase (lauroyl-CoA) (EC 2.3.1.16), encoded by POT1.
- lauroyl-CoA + oxygen => hydrogen peroxide + trans-dodec-2-enoyl-CoA in the peroxisome. acyl-CoA oxidase (dodecanoyl-CoA) (EC 1.3.3.6), encoded by POX1.
- H2O + lauroyl-CoA => CoA + H+ + laurate in the peroxisome. peroxisomal acyl-CoA thioesterase (EC 3.1.2.2), encoded by TES1.
- 3-oxodecanoyl-CoA + CoA => acetyl-CoA + octanoyl-CoA in the peroxisome. acetyl-CoA C-acyltransferase (octanoyl-CoA) (EC 2.3.1.16), encoded by POT1.
- H2O + octanoyl-CoA => CoA + H+ + octanoate in the peroxisome. peroxisomal acyl-CoA thioesterase (EC 3.1.2.2), encoded by TES1.
- octanoyl-CoA + oxygen => hydrogen peroxide + trans-oct-2-enoyl-CoA in the peroxisome. acyl-CoA oxidase (octanoyl-CoA) (EC 1.3.3.6), encoded by POX1.
- 3-oxolauroyl-CoA + CoA => acetyl-CoA + decanoyl-CoA in the peroxisome. acetyl-CoA C-acyltransferase (decanoyl-CoA) (EC 2.3.1.16), encoded by POT1.
- decanoyl-CoA + oxygen => hydrogen peroxide + trans-dec-2-enoyl-CoA in the peroxisome. acyl-CoA oxidase (decanoyl-CoA) (EC 1.3.3.6), encoded by POX1.
- decanoyl-CoA + H2O => CoA + decanoate + H+ in the peroxisome. peroxisomal acyl-CoA thioesterase (EC 3.1.2.2), encoded by TES1.
- acetate + ATP + CoA => acetyl-CoA + AMP + diphosphate in the nucleus. acetyl-CoA synthetase nuclear (EC 6.2.1.1), encoded by ACS2.
- hexacosanoyl-CoA + oxygen => hydrogen peroxide + trans-hexacos-2-enoyl-CoA in the peroxisome. acyl-CoA oxidase (hexacosanoyl-CoA) (EC 1.3.3.6), encoded by POX1.
- AMP + H+ + H2O => ammonium + IMP in the cytoplasm. adenosine monophosphate deaminase (EC 3.5.4.6), encoded by AMD1.
- acetaldehyde + H+ + NADH => ethanol + NAD in the mitochondrion. mitochondrial alcohol dehydrogenase (EC 1.1.1.1), encoded by ADH3.
- 2-methylbutanal + H+ + NADH => 2-methylbutanol + NAD in the mitochondrion. aldehyde dehydrogenase (2-methylbutanol, NAD) (EC 1.1.1.1), encoded by ADH3.
- H+ + NADH + phenylacetaldehyde => 2-phenylethanol + NAD in the mitochondrion. aldehyde dehydrogenase (2-phenylethanol, NAD) (EC 1.1.1.1), encoded by ADH3.
- H+ + NADPH + phenylacetaldehyde => 2-phenylethanol + NADP(+) in the cytoplasm. aldehyde dehydrogenase (2-phenylethanol, NADP) (EC 1.1.1.2), encoded by ADH7 or ADH6.
- 3-aminopropanal + H2O + NAD => beta-alanine + 2 H+ + NADH in the cytoplasm. aldehyde dehydrogenase (3-aminopropanal, NAD) (EC 1.2.1.3), encoded by HFD1 or ALD2.
- acetaldehyde + H2O + NAD => acetate + 2 H+ + NADH in the mitochondrion. aldehyde dehydrogenase (acetylaldehyde, NAD) (EC 1.2.1.5), encoded by ALD4.
- acetate [mitochondrion] + ATP [mitochondrion] + CoA [mitochondrion] + 4.1708e-06 prot_G8BMU0 [cytoplasm] => acetyl-CoA [mitochondrion] + AMP [mitochondrion] + diphosphate [mitochondrion]. acetyl-CoA synthetase (No1), encoded by ACS1.
- 3-methyl-2-oxobutanoate + acetyl-CoA + H2O => 2-isopropylmalate + CoA + H+ in the mitochondrion. 2-isopropylmalate synthase (EC 2.3.3.13), encoded by LEU4.
- 2 acetyl-CoA => acetoacetyl-CoA + CoA in the mitochondrion. acetyl-CoA C-acetyltransferase (EC 2.3.1.9), encoded by ERG10.
- acetoacetyl-CoA + CoA => 2 acetyl-CoA in the mitochondrion. acetyl-CoA C-acetyltransferase (reversible) (EC 2.3.1.9), encoded by ERG10.
- acetyl-CoA + ATP + bicarbonate => ADP + H+ + malonyl-CoA + phosphate in the mitochondrion. acetyl-Coa carboxylase (EC 6.3.4.14, 6.4.1.2), encoded by HFA1.
- acetyl-CoA + H2O + oxaloacetate => citrate + CoA + H+ in the mitochondrion. citrate synthase (EC 2.3.3.1), encoded by CIT1 or CIT3.
- citrate => cis-aconitate + H2O in the mitochondrion. citrate to cis-aconitate(3-) (EC 4.2.1.3), encoded by ACO1.
- cis-aconitate + H2O => isocitrate in the mitochondrion. cis-aconitate(3-) to isocitrate (EC 4.2.1.3), encoded by ACO1.
- isocitrate + NAD => 2-oxoglutarate + CO2 + NADH in the mitochondrion. isocitrate dehydrogenase (NAD+) (EC 1.1.1.41), encoded by IDH1 and IDH2.
- 2-oxoglutarate + erythro-4-hydroxy-L-glutamic acid => 4-hydroxy-2-oxoglutarate + L-glutamate in the mitochondrion. L-erythro-4-hydroxyglutamate:2-oxoglutarate aminotransferase (EC 2.6.1.1), encoded by AAT1.
- 2-acetamido-5-oxopentanoate + L-glutamate => 2-oxoglutarate + N(2)-acetyl-L-ornithine in the mitochondrion. acteylornithine transaminase (EC 2.6.1.11), encoded by ARG8.
- 2-oxoglutarate [mitochondrion] + L-isoleucine [mitochondrion] + 2.584e-07 prot_G8BQ96 [cytoplasm] => (S)-3-methyl-2-oxopentanoate [mitochondrion] + L-glutamate [mitochondrion]. isoleucine transaminase (No1), encoded by BAT1.
- (S)-3-methyl-2-oxopentanoate [mitochondrion] + L-glutamate [mitochondrion] + 2.584e-07 prot_G8BQ96 [cytoplasm] => 2-oxoglutarate [mitochondrion] + L-isoleucine [mitochondrion]. isoleucine transaminase (reversible) (No1), encoded by BAT1.
- 2-oxoglutarate [mitochondrion] + L-leucine [mitochondrion] + 3.0933e-07 prot_G8BQ96 [cytoplasm] => 4-methyl-2-oxopentanoate [mitochondrion] + L-glutamate [mitochondrion]. leucine transaminase (No1), encoded by BAT1.
- 4-methyl-2-oxopentanoate [mitochondrion] + L-glutamate [mitochondrion] + 2.584e-07 prot_G8BQ96 [cytoplasm] => 2-oxoglutarate [mitochondrion] + L-leucine [mitochondrion]. leucine transaminase (reversible) (No1), encoded by BAT1.
- 2-oxoglutarate [mitochondrion] + H+ [mitochondrion] + lipoamide [mitochondrion] + 4.2801e-07 prot_G8BMV8 [cytoplasm] + 4.2801e-07 prot_G8BS75 [cytoplasm] + 4.2801e-07 prot_G8BV36 [cytoplasm] => CO2 [mitochondrion] + S(8)-succinyldihydrolipoamide [mitochondrion]. oxoglutarate dehydrogenase (lipoamide) (No1), encoded by KGD2 and LPD1 and KGD1.
- CoA [mitochondrion] + S(8)-succinyldihydrolipoamide [mitochondrion] + 3.0899e-07 prot_G8BMV8 [cytoplasm] + 3.0899e-07 prot_G8BS75 [cytoplasm] + 3.0899e-07 prot_G8BV36 [cytoplasm] => dihydrolipoamide [mitochondrion] + succinyl-CoA [mitochondrion]. oxoglutarate dehydrogenase (dihydrolipoamide S-succinyltransferase) (No1), encoded by KGD2 and LPD1 and KGD1.
- dihydrolipoamide [mitochondrion] + NAD [mitochondrion] + 3.0899e-07 prot_G8BMV8 [cytoplasm] + 3.0899e-07 prot_G8BS75 [cytoplasm] + 3.0899e-07 prot_G8BV36 [cytoplasm] => H+ [mitochondrion] + lipoamide [mitochondrion] + NADH [mitochondrion]. glycine-cleavage complex (lipoamide) (No1), encoded by KGD2 and LPD1 and KGD1.
- H+ [mitochondrion] + L-glycine [mitochondrion] + succinyl-CoA [mitochondrion] + 0.00042215 prot_G8BZZ3 [cytoplasm] => 5-aminolevulinate [mitochondrion] + CO2 [mitochondrion] + CoA [mitochondrion]. 5-aminolevulinate synthase (No1), encoded by HEM1.
- ADP [mitochondrion] + phosphate [mitochondrion] + succinyl-CoA [mitochondrion] + 1.382e-06 prot_G8BNW9 [cytoplasm] + 1.382e-06 prot_G8BTL3 [cytoplasm] => ATP [mitochondrion] + CoA [mitochondrion] + succinate [mitochondrion]. succinate-CoA ligase (ADP-forming) (No1), encoded by LSC2 and LSC1.
- succinate + ubiquinone-6 => pmet_r_1021 in the mitochondrion. succinate dehydrogenase (ubiquinone-6) (arm), encoded by (SDH4 and YJL045W and SDH3 and SDH2) or (SDH4 and SDH3 and SDH1 and SDH2) or (SHH4 and YJL045W and SDH3 and SDH2).
- pmet_r_1021 [mitochondrion] + 1.6633e-06 prot_G8BRM1 [cytoplasm] + 1.6633e-06 prot_G8BUS6 [cytoplasm] + 1.6633e-06 prot_G8BW39 [cytoplasm] => fumarate [mitochondrion] + ubiquinol-6 [mitochondrion]. succinate dehydrogenase (ubiquinone-6) (No1), encoded by SDH4 and SDH3 and SDH2.
- fumarate + H2O => (S)-malate in the mitochondrion. fumarase (EC 4.2.1.2), encoded by FUM1.
- (S)-malate => fumarate + H2O in the mitochondrion. fumarase (reversible) (EC 4.2.1.2), encoded by FUM1.
- fumarate + ubiquinol-6 => pmet_r_1021_REV in the mitochondrion. succinate dehydrogenase (ubiquinone-6) (reversible) (arm), encoded by (SDH4 and YJL045W and SDH3 and SDH2) or (SDH4 and SDH3 and SDH1 and SDH2) or (SHH4 and YJL045W and SDH3 and SDH2).
- 4.6296e-06 prot_G8BRM1 [cytoplasm] + 4.6296e-06 prot_G8BUS6 [cytoplasm] + 4.6296e-06 prot_G8BW39 [cytoplasm] + pmet_r_1021_REV [mitochondrion] => succinate [mitochondrion] + ubiquinone-6 [mitochondrion]. succinate dehydrogenase (ubiquinone-6) (reversible) (No1), encoded by SDH4 and SDH3 and SDH2.
- 4.6296e-06 prot_G8BRM1 [cytoplasm] + 4.6296e-06 prot_G8BUS6 [cytoplasm] + 4.6296e-06 prot_G8BW39 [cytoplasm] + 4.6296e-06 prot_G8BU05 [cytoplasm] + pmet_r_1021_REV [mitochondrion] => succinate [mitochondrion] + ubiquinone-6 [mitochondrion]. succinate dehydrogenase (ubiquinone-6) (reversible) (No2), encoded by SDH4 and SDH3 and SDH1 and SDH2.
- 4.6296e-06 prot_G8BUS6 [cytoplasm] + 4.6296e-06 prot_G8BW39 [cytoplasm] + pmet_r_1021_REV [mitochondrion] => succinate [mitochondrion] + ubiquinone-6 [mitochondrion]. succinate dehydrogenase (ubiquinone-6) (reversible) (No3), encoded by SDH3 and SDH2.
- (S)-malate [mitochondrion] + NAD [mitochondrion] + 1.5432e-05 prot_G8C073 [cytoplasm] => H+ [mitochondrion] + NADH [mitochondrion] + oxaloacetate [mitochondrion]. malate dehydrogenase (No1), encoded by MDH1.
- H2O + oxaloacetate + propionyl-CoA => 2-methylcitrate + CoA + H+ in the mitochondrion. 2-methylcitrate synthase (EC 2.3.3.1), encoded by CIT3.
- L-glutamate + oxaloacetate => 2-oxoglutarate + L-aspartate in the mitochondrion. aspartate transaminase (EC 2.6.1.1), encoded by AAT1.
- 2-oxoglutarate [mitochondrion] + L-valine [mitochondrion] + 2.2474e-07 prot_G8BQ96 [cytoplasm] => 3-methyl-2-oxobutanoate [mitochondrion] + L-glutamate [mitochondrion]. valine transaminase, mitochondiral (No1), encoded by BAT1.
- 3-methyl-2-oxobutanoate [mitochondrion] + 5,10-methylenetetrahydrofolate [mitochondrion] + H2O [mitochondrion] + 0.004902 prot_G8BMS9 [cytoplasm] => 2-dehydropantoate [mitochondrion] + THF [mitochondrion]. 3-methyl-2-oxobutanoate hydroxymethyltransferase (No1), encoded by ECM31.
- L-serine [mitochondrion] + THF [mitochondrion] + 1.8519e-05 prot_G8C204 [cytoplasm] => 5,10-methylenetetrahydrofolate [mitochondrion] + H2O [mitochondrion] + L-glycine [mitochondrion]. glycine hydroxymethyltransferase (No1), encoded by SHM1.
- 5,10-methylenetetrahydrofolate [mitochondrion] + H2O [mitochondrion] + L-glycine [mitochondrion] + 1.7581e-05 prot_G8C204 [cytoplasm] => L-serine [mitochondrion] + THF [mitochondrion]. glycine hydroxymethyltransferase (reversible) (No1), encoded by SHM1.
- 3-methyl-2-oxobutanoate [mitochondrion] + L-glutamate [mitochondrion] + 2.584e-07 prot_G8BQ96 [cytoplasm] => 2-oxoglutarate [mitochondrion] + L-valine [mitochondrion]. valine transaminase, mitochondiral (reversible) (No1), encoded by BAT1.
- ATP + L-glutamate + tRNA(Glu) => AMP + diphosphate + Glu-tRNA(Glu) in the mitochondrion. glutamyl-tRNA synthetase (EC 6.1.1.17), encoded by MSE1.
- acetyl-CoA + L-glutamate => pmet_r_0761 in the mitochondrion. N-acteylglutamate synthase (arm), encoded by ARG2 or ARG7.
- pmet_r_0761 [mitochondrion] + 1.1273e-06 prot_G8BXJ2 [cytoplasm] => CoA [mitochondrion] + H+ [mitochondrion] + N-acetyl-L-glutamate [mitochondrion]. N-acteylglutamate synthase (No1), encoded by ARG2.
- ATP + N-acetyl-L-glutamate => ADP + N-acetyl-L-gamma-glutamyl phosphate in the mitochondrion. acetylglutamate kinase (EC 1.2.1.38, 2.7.2.8), encoded by ARG5,6.
- H+ + N-acetyl-L-gamma-glutamyl phosphate + NADPH => 2-acetamido-5-oxopentanoate + NADP(+) + phosphate in the mitochondrion. N-acetyl-g-glutamyl-phosphate reductase (EC 1.2.1.38, 2.7.2.8), encoded by ARG5,6.
- acetaldehyde + H2O + NADP(+) => acetate + 2 H+ + NADPH in the mitochondrion. aldehyde dehydrogenase (acetylaldehyde, NADP) (EC 1.2.1.5), encoded by ALD5 or ALD4.
- H2O + indol-3-ylacetaldehyde + NADP(+) => 2 H+ + indole-3-acetate + NADPH in the mitochondrion. aldehyde dehydrogenase (indole-3-acetaldehyde, NADP) (EC 1.2.1.5), encoded by ALD5 or ALD4.
- isocitrate [mitochondrion] + NADP(+) [mitochondrion] + 4.7646e-06 prot_G8BPV7 [cytoplasm] => 2-oxoglutarate [mitochondrion] + CO2 [mitochondrion] + NADPH [mitochondrion]. isocitrate dehydrogenase (No1), encoded by IDP1.
- CoA + H+ + N-acetyl-L-glutamate => pmet_r_0761_REV in the mitochondrion. N-acteylglutamate synthase (reversible) (arm), encoded by ARG2 or ARG7.
- 1.1273e-06 prot_G8BXJ2 [cytoplasm] + pmet_r_0761_REV [mitochondrion] => acetyl-CoA [mitochondrion] + L-glutamate [mitochondrion]. N-acteylglutamate synthase (reversible) (No1), encoded by ARG2.
- acetoacetyl-CoA [mitochondrion] + acetyl-CoA [mitochondrion] + H2O [mitochondrion] + 0.0041646 prot_G8BQX2 [cytoplasm] => 3-hydroxy-3-methylglutaryl-CoA [mitochondrion] + CoA [mitochondrion] + H+ [mitochondrion]. hydroxymethylglutaryl CoA synthase (No1), encoded by ERG13.
- L-glutamate [mitochondrion] + N(2)-acetyl-L-ornithine [mitochondrion] + 1.1273e-06 prot_G8C065 [cytoplasm] => N-acetyl-L-glutamate [mitochondrion] + ornithine [mitochondrion]. ornithine transacetylase (No1), encoded by ARG7.
- 1.1273e-06 prot_G8C065 [cytoplasm] + pmet_r_0761_REV [mitochondrion] => acetyl-CoA [mitochondrion] + L-glutamate [mitochondrion]. N-acteylglutamate synthase (reversible) (No2), encoded by ARG7.
- pmet_r_0761 [mitochondrion] + 1.1273e-06 prot_G8C065 [cytoplasm] => CoA [mitochondrion] + H+ [mitochondrion] + N-acetyl-L-glutamate [mitochondrion]. N-acteylglutamate synthase (No2), encoded by ARG7.
- H+ [mitochondrion] + NADH [mitochondrion] + oxaloacetate [mitochondrion] + 6.101e-08 prot_G8C073 [cytoplasm] => (S)-malate [mitochondrion] + NAD [mitochondrion]. malate dehydrogenase (reversible) (No1), encoded by MDH1.
- pmet_r_1021 [mitochondrion] + 1.6633e-06 prot_G8BRM1 [cytoplasm] + 1.6633e-06 prot_G8BUS6 [cytoplasm] + 1.6633e-06 prot_G8BW39 [cytoplasm] + 1.6633e-06 prot_G8BU05 [cytoplasm] => fumarate [mitochondrion] + ubiquinol-6 [mitochondrion]. succinate dehydrogenase (ubiquinone-6) (No2), encoded by SDH4 and SDH3 and SDH1 and SDH2.
- pmet_r_1021 [mitochondrion] + 1.6633e-06 prot_G8BUS6 [cytoplasm] + 1.6633e-06 prot_G8BW39 [cytoplasm] => fumarate [mitochondrion] + ubiquinol-6 [mitochondrion]. succinate dehydrogenase (ubiquinone-6) (No3), encoded by SDH3 and SDH2.
- isocitrate => cis-aconitate + H2O in the mitochondrion. cis-aconitate(3-) to isocitrate (reversible) (EC 4.2.1.3), encoded by ACO1.
- cis-aconitate + H2O => citrate in the mitochondrion. citrate to cis-aconitate(3-) (reversible) (EC 4.2.1.3), encoded by ACO1.
- H2O + indol-3-ylacetaldehyde + NAD => 2 H+ + indole-3-acetate + NADH in the mitochondrion. aldehyde dehydrogenase (indole-3-acetaldehyde, NAD) (EC 1.2.1.5), encoded by ALD4.
- 3-methylbutanal + H+ + NADH => isoamylol + NAD in the mitochondrion. aldehyde dehydrogenase (isoamyl alcohol, NAD) (EC 1.1.1.1), encoded by ADH3.
- H+ + isobutyraldehyde + NADH => isobutanol + NAD in the mitochondrion. aldehyde dehydrogenase (isobutyl alcohol, NAD) (EC 1.1.1.1), encoded by ADH3.
- H2O + NAD + phenylacetaldehyde => 2 H+ + NADH + phenylacetic acid in the cytoplasm. aldehyde dehydrogenase (phenylacetaldehyde, NAD) (EC 1.2.1.3), encoded by ALD2.
- H+ + indol-3-ylacetaldehyde + NADH => NAD + tryptophol in the mitochondrion. aldehyde dehydrogenase (tryptophol, NAD) (EC 1.1.1.1), encoded by ADH3.
- 4-aminobutanal + H2O + NAD => gamma-aminobutyrate + 2 H+ + NADH in the mitochondrion. Aminobutyraldehyde dehydrogenase (EC 1.2.1.5), encoded by ALD4.
- episterol + H+ + NADPH + oxygen => ergosta-5,7,24(28)-trien-3beta-ol + 2 H2O + NADP(+) in the cytoplasm. C-5 sterol desaturase (EC 1.14.19.20), encoded by ERG3.
- hydrogen sulfide + O-acetyl-L-serine => acetate + H+ + L-cysteine in the cytoplasm. cysteine synthase (EC 2.5.1.47, 2.5.1.49), encoded by MET17.
- L-cysteine + O-acetyl-L-homoserine => acetate + H+ + L-cystathionine in the cytoplasm. cystathionine gamma-synthase (EC 2.5.1.48), encoded by STR2.
- ATP + FMN + H+ => diphosphate + FAD in the cytoplasm. FMN adenylyltransferase (EC 2.7.7.2), encoded by FAD1.
- glycogen + H2O => D-glucose in the cytoplasm. glucan 1,4-alpha-glucosidase (EC 2.4.1.25, 3.2.1.33), encoded by GDB1.
- ATP + D-glucose => pmet_r_0534 in the cytoplasm. hexokinase (D-glucose:ATP) (arm), encoded by YLR446W or GLK1 or HXK1 or HXK2.
- 4.9781e-06 prot_G8BPA7 + pmet_r_0534 => ADP + D-glucose 6-phosphate + H+ in the cytoplasm. hexokinase (D-glucose:ATP) (No1), encoded by YLR446W.
- 4.9781e-06 prot_G8BWD5 + pmet_r_0534 => ADP + D-glucose 6-phosphate + H+ in the cytoplasm. hexokinase (D-glucose:ATP) (No2), no gene assigned.
- H+ + L-gamma-glutamyl phosphate + NADPH => L-glutamic 5-semialdehyde + NADP(+) + phosphate in the cytoplasm. glutamate-5-semialdehyde dehydrogenase (EC 1.2.1.41), encoded by PRO2.
- GTP + 3 H2O => 2,5-diamino-4-hydroxy-6-(5-phosphoribosylamino)pyrimidine + diphosphate + formate + 2 H+ in the cytoplasm. GTP cyclohydrolase II (EC 3.5.4.25), encoded by RIB1.
- isocitrate + NADP(+) => 2-oxoglutarate + CO2 + NADPH in the peroxisome. isocitrate dehydrogenase (NADP+), peroxisomal (EC 1.1.1.42), encoded by IDP3.
- L-allothreonine => acetaldehyde + L-glycine in the cytoplasm. L-allo-threonine aldolase (EC 4.1.2.48), encoded by GLY1.
- (2S,3R)-3-hydroxybutane-1,2,3-tricarboxylic acid => pyruvate + succinate in the mitochondrion. methylisocitrate lyase (EC 4.1.3.30), encoded by ICL2.
- 2-oxobutanoate + H+ + pyruvate => pmet_r_0016 in the mitochondrion. 2-aceto-2-hydroxybutanoate synthase (arm), encoded by (ILV6 and ILV2) or ILV2.
- pmet_r_0016 [mitochondrion] + 1.7253e-05 prot_G8BW51 [cytoplasm] + 1.7253e-05 prot_G8C1L5 [cytoplasm] => (S)-2-acetyl-2-hydroxybutanoate [mitochondrion] + CO2 [mitochondrion]. 2-aceto-2-hydroxybutanoate synthase (No1), encoded by ILV6 and ILV2.
- (S)-2-acetyl-2-hydroxybutanoate [mitochondrion] + H+ [mitochondrion] + NADPH [mitochondrion] + 0.00039683 prot_G8BYE9 [cytoplasm] => (2R,3R)-2,3-dihydroxy-3-methylpentanoate [mitochondrion] + NADP(+) [mitochondrion]. ketol-acid reductoisomerase (2-aceto-2-hydroxybutanoate) (No1), encoded by ILV5.
- (2R,3R)-2,3-dihydroxy-3-methylpentanoate => (S)-3-methyl-2-oxopentanoate + H2O in the mitochondrion. dihydroxy-acid dehydratase (2,3-dihydroxy-3-methylpentanoate) (EC 4.2.1.9), encoded by ILV3.
- pmet_r_0016 [mitochondrion] + 1.7253e-05 prot_G8BW51 [cytoplasm] => (S)-2-acetyl-2-hydroxybutanoate [mitochondrion] + CO2 [mitochondrion]. 2-aceto-2-hydroxybutanoate synthase (No2), encoded by ILV2.
- H+ + 2 pyruvate => pmet_r_0097 in the mitochondrion. acetolactate synthase (arm), encoded by (ILV6 and ILV2) or ILV2.
- 3.4507e-05 prot_G8BW51 [cytoplasm] + 3.4507e-05 prot_G8C1L5 [cytoplasm] + pmet_r_0097 [mitochondrion] => 2-acetyllactic acid [mitochondrion] + CO2 [mitochondrion]. acetolactate synthase (No1), encoded by ILV6 and ILV2.
- 2-acetyllactic acid [mitochondrion] + H+ [mitochondrion] + NADPH [mitochondrion] + 0.00039683 prot_G8BYE9 [cytoplasm] => (R)-2,3-dihydroxy-3-methylbutanoate [mitochondrion] + NADP(+) [mitochondrion]. acetohydroxy acid isomeroreductase (No1), encoded by ILV5.
- (R)-2,3-dihydroxy-3-methylbutanoate => 3-methyl-2-oxobutanoate + H2O in the mitochondrion. dihydroxy-acid dehydratase (2,3-dihydroxy-3-methylbutanoate) (EC 4.2.1.9), encoded by ILV3.
- 3.4507e-05 prot_G8BW51 [cytoplasm] + pmet_r_0097 [mitochondrion] => 2-acetyllactic acid [mitochondrion] + CO2 [mitochondrion]. acetolactate synthase (No2), encoded by ILV2.
- CoA [mitochondrion] + NAD [mitochondrion] + pyruvate [mitochondrion] + 3.9739e-06 prot_G8BS75 [cytoplasm] + 3.9739e-06 prot_G8BMZ4 [cytoplasm] + 3.9739e-06 prot_G8BNS1 [cytoplasm] + 3.9739e-06 prot_G8BPK6 [cytoplasm] + 3.9739e-06 prot_G8BV44 [cytoplasm] => acetyl-CoA [mitochondrion] + CO2 [mitochondrion] + NADH [mitochondrion]. pyruvate dehydrogenase (No1), encoded by PDB1 and PDA1 and LPD1 and PDX1 and LAT1.
- methanethiol + O-acetyl-L-homoserine => acetate + H+ + L-methionine in the cytoplasm. O-acetylhomoserine (thiol)-lyase (EC 2.5.1.47, 2.5.1.49), encoded by MET17.
- ATP + H2O + L-methionine + 3.1458 prot_G8BQ57 => diphosphate + phosphate + S-adenosyl-L-methionine in the cytoplasm. methionine adenosyltransferase (No1), encoded by SAM2.
- L-homocysteine + S-adenosyl-L-methionine => H+ + L-methionine + S-adenosyl-L-homocysteine in the cytoplasm. homocysteine S-methyltransferase (EC 2.1.1.10), encoded by MHT1 or SAM4.
- 2 S-adenosyl-L-methionine + uroporphyrinogen III => H+ + precorrin-2 + 2 S-adenosyl-L-homocysteine in the cytoplasm. uroporphyrinogen methyltransferase (EC 2.1.1.107), encoded by MET1.
- NAD + precorrin-2 => H+ + NADH + sirohydrochlorin in the cytoplasm. sirohydrochlorin dehydrogenase (EC 1.3.1.76, 4.99.1.4), encoded by MET8.
- iron(2+) + sirohydrochlorin => 3 H+ + siroheme in the cytoplasm. sirohydrochlorin ferrochetalase (EC 1.3.1.76, 4.99.1.4), encoded by MET8.
- S-adenosyl-L-methionine + zymosterol + 0.025253 prot_G8BSQ1 => fecosterol + H+ + S-adenosyl-L-homocysteine in the cytoplasm. S-adenosyl-methionine delta-24-sterol-c-methyltransferase (No1), encoded by ERG6.
- hydrogen sulfide + O-acetyl-L-homoserine => acetate + H+ + L-homocysteine in the cytoplasm. O-acetylhomoserine (thiol)-lyase (EC 2.5.1.47, 2.5.1.49), encoded by MET17.
- 5-methyltetrahydropteroyltri-L-glutamic acid + L-homocysteine => L-methionine + tetrahydropteroyltri-L-glutamic acid in the cytoplasm. 5-methyltetrahydropteroyltriglutamate-homocysteine S-methyltransferase (EC 2.1.1.14), encoded by MET6.
- 5-methyltetrahydrofolate + L-homocysteine => H+ + L-methionine + THF in the cytoplasm. methionine synthase (EC 2.1.1.14), encoded by MET6.
- H+ + NADH + oxygen + squalene => (S)-2,3-epoxysqualene + H2O + NAD in the endoplasmic reticulum. squalene epoxidase (NAD) (EC 1.14.14.17), encoded by ERG1.
- H+ + NADPH + oxygen + squalene => (S)-2,3-epoxysqualene + H2O + NADP(+) in the endoplasmic reticulum. squalene epoxidase (NADP) (EC 1.14.14.17), encoded by ERG1.
- isopentenyl diphosphate + pentaprenyl diphosphate => diphosphate + hexaprenyl diphosphate in the mitochondrion. trans-pentaprenyltranstransferase (EC 2.5.1.-), encoded by COQ1.
- 4-hydroxybenzoate [mitochondrion] + hexaprenyl diphosphate [mitochondrion] + 8.4175e-05 prot_G8C0Q8 [cytoplasm] => 3-hexaprenyl-4-hydroxybenzoic acid [mitochondrion] + diphosphate [mitochondrion]. hydroxybenzoate octaprenyltransferase (No1), encoded by COQ2.
- H2O + palmitoleoyl-CoA(4-) => CoA + H+ + palmitoleate in the peroxisome. peroxisomal acyl-CoA thioesterase (16:1) (EC 3.1.2.2), encoded by TES1.
- H2O + oleoyl-CoA => CoA + H+ + oleate in the peroxisome. peroxisomal acyl-CoA thioesterase (18:1) (EC 3.1.2.2), encoded by TES1.
- oxygen + palmitoleoyl-CoA(4-) => hydrogen peroxide + trans-2,cis-9-hexadecadienoyl-CoA in the peroxisome. acyl-CoA oxidase (palmitoleoyl-CoA) (EC 1.3.3.6), encoded by POX1.
- oleoyl-CoA + oxygen => hydrogen peroxide + trans-2,cis-9-octadecadienoyl-CoA in the peroxisome. acyl-CoA oxidase (oleoyl-CoA) (EC 1.3.3.6), encoded by POX1.
- CoA + acetoacetyl-CoA => 2 acetyl-CoA in the peroxisome. acetyl-CoA C-acyltransferase (acetyl-CoA) (EC 2.3.1.16), encoded by POT1.
- CoA + 3-oxohexanoyl-CoA => acetyl-CoA + butanoyl-CoA in the peroxisome. acetyl-CoA C-acyltransferase (butanoyl-CoA) (EC 2.3.1.16), encoded by POT1.
- H2O + butanoyl-CoA => CoA + H+ + butyrate in the peroxisome. peroxisomal acyl-CoA thioesterase (4:0) (EC 3.1.2.2), encoded by TES1.
- oxygen + butanoyl-CoA => hydrogen peroxide + but-2-enoyl-CoA in the peroxisome. acyl-CoA oxidase (butanoyl-CoA) (EC 1.3.3.6), encoded by POX1.
- CoA + 3-oxooctanoyl-CoA => acetyl-CoA + hexanoyl-CoA in the peroxisome. acetyl-CoA C-acyltransferase (hexanoyl-CoA) (EC 2.3.1.16), encoded by POT1.
- H2O + hexanoyl-CoA => CoA + H+ + hexanoate in the peroxisome. peroxisomal acyl-CoA thioesterase (6:0) (EC 3.1.2.2), encoded by TES1.
- oxygen + hexanoyl-CoA => hydrogen peroxide + trans-hex-2-enoyl-CoA in the peroxisome. acyl-CoA oxidase (hexanoyl-CoA) (EC 1.3.3.6), encoded by POX1.
- CoA + 3-oxoicosanoyl-CoA => acetyl-CoA + stearoyl-CoA in the peroxisome. acetyl-CoA C-acyltransferase (stearoyl-CoA) (EC 2.3.1.16), encoded by POT1.
- oxygen + stearoyl-CoA => hydrogen peroxide + trans-octadec-2-enoyl-CoA in the peroxisome. acyl-CoA oxidase (octadecanoyl-CoA) (EC 1.3.3.6), encoded by POX1.
- H2O + stearoyl-CoA => CoA + H+ + stearate in the peroxisome. peroxisomal acyl-CoA thioesterase (EC 3.1.2.2), encoded by TES1.
- CoA + 3-oxodocosanoyl-CoA => acetyl-CoA + icosanoyl-CoA in the peroxisome. acetyl-CoA C-acyltransferase (icosanoyl-CoA) (EC 2.3.1.16), encoded by POT1.
- oxygen + icosanoyl-CoA => hydrogen peroxide + trans-icos-2-enoyl-CoA in the peroxisome. acyl-CoA oxidase (icosanoyl-CoA) (EC 1.3.3.6), encoded by POX1.
- CoA + 3-oxotetracosanoyl-CoA => acetyl-CoA + docosanoyl-CoA in the peroxisome. acetyl-CoA C-acyltransferase (docosanoyl-CoA) (EC 2.3.1.16), encoded by POT1.
- oxygen + docosanoyl-CoA => hydrogen peroxide + trans-docos-2-enoyl-CoA in the peroxisome. acyl-CoA oxidase (docosanoyl-CoA) (EC 1.3.3.6), encoded by POX1.
- CoA + 3-oxo-cis-hexadec-9-enoyl-CoA => acetyl-CoA + cis-tetradec-7-enoyl-CoA in the peroxisome. acetyl-CoA C-acyltransferase (cis-tetradec-7-enoyl-CoA) (EC 2.3.1.16), encoded by POT1.
- oxygen + cis-tetradec-7-enoyl-CoA => hydrogen peroxide + trans-2,cis-7-tetradecadienoyl-CoA in the peroxisome. acyl-CoA oxidase (cis-tetradec-7-enoyl-CoA) (EC 1.3.3.6), encoded by POX1.
- CoA + 3-oxo-cis-tetradec-7-enoyl-CoA => acetyl-CoA + cis-dodec-5-enoyl-CoA in the peroxisome. acetyl-CoA C-acyltransferase (cis-dodec-5-enoyl-CoA) (EC 2.3.1.16), encoded by POT1.
- oxygen + cis-dodec-5-enoyl-CoA => hydrogen peroxide + trans-2,cis-5-dodecadienoyl-CoA in the peroxisome. acyl-CoA oxidase (cis-dodec-5-enoyl-CoA) (EC 1.3.3.6), encoded by POX1.
- CoA + 3-oxo-cis-dodec-5-enoyl-CoA => acetyl-CoA + cis-dec-3-enoyl-CoA in the peroxisome. acetyl-CoA C-acyltransferase (cis-dec-3-enoyl-CoA) (EC 2.3.1.16), encoded by POT1.
- CoA + 3-oxo-cis-octadec-9-enoyl-CoA => acetyl-CoA + cis-hexadec-7-enoyl-CoA in the peroxisome. acetyl-CoA C-acyltransferase (cis-hexadec-7-enoyl-CoA) (EC 2.3.1.16), encoded by POT1.
- oxygen + cis-hexadec-7-enoyl-CoA => hydrogen peroxide + trans-2,cis-7-hexadecadienoyl-CoA in the peroxisome. acyl-CoA oxidase (cis-hexadec-7-enoyl-CoA) (EC 1.3.3.6), encoded by POX1.
- CoA + 3-oxo-cis-hexadec-7-enoyl-CoA => acetyl-CoA + cis-tetradec-5-enoyl-CoA in the peroxisome. acetyl-CoA C-acyltransferase (cis-tetradec-5-enoyl-CoA) (EC 2.3.1.16), encoded by POT1.
- oxygen + cis-tetradec-5-enoyl-CoA => hydrogen peroxide + trans-2,cis-5-tetradecadienoyl-CoA in the peroxisome. acyl-CoA oxidase (cis-tetradec-5-enoyl-CoA) (EC 1.3.3.6), encoded by POX1.
- CoA + 3-oxo-cis-tetradec-5-enoyl-CoA => acetyl-CoA + cis-dodec-3-enoyl-CoA in the peroxisome. acetyl-CoA C-acyltransferase (cis-dodec-3-enoyl-CoA) (EC 2.3.1.16), encoded by POT1.
- palmitoleoyl-CoA(4-) + glycerol 3-phosphate => CoA + 1-acyl-sn-glycerol 3-phosphate (16:1) in the endoplasmic reticulum membrane. glycerol-3-phosphate acyltransferase (16:1), ER membrane (EC 2.3.1.15, 2.3.1.42), encoded by SCT1 or GPT2.
- palmitoleoyl-CoA(4-) + 1-acyl-sn-glycerol 3-phosphate (16:1) => CoA + phosphatidate (1-16:1, 2-16:1) in the endoplasmic reticulum membrane. 1-acyl-sn-glycerol-3-phosphate acyltransferase (1-16:1, 2-16:1), ER membrane (EC 2.3.1.23, 2.3.1.51), encoded by ALE1.
- H2O + phosphatidate (1-16:1, 2-16:1) => phosphate + diglyceride (1-16:1, 2-16:1) in the endoplasmic reticulum membrane. PA phosphatase (1-16:1, 2-16:1), ER membrane (EC 3.1.3.4), encoded by PAH1.
- diglyceride (1-16:1, 2-16:1) + CTP => H+ + phosphatidate (1-16:1, 2-16:1) + CDP in the endoplasmic reticulum membrane. DAG kinase (1-16:1, 2-16:1), ER membrane (EC 2.7.1.174), encoded by DGK1.
- H+ + phosphatidate (1-16:1, 2-16:1) + CTP => diphosphate + CDP-diacylglycerol (1-16:1, 2-16:1) in the endoplasmic reticulum membrane. CDP-diacylglycerol synthase (1-16:1, 2-16:1), ER membrane (EC 2.7.7.41), encoded by CDS1.
- diphosphate + CDP-diacylglycerol (1-16:1, 2-16:1) => H+ + phosphatidate (1-16:1, 2-16:1) + CTP in the endoplasmic reticulum membrane. CDP-diacylglycerol synthase (1-16:1, 2-16:1), ER membrane (reversible) (EC 2.7.7.41), encoded by CDS1.
- H+ + phosphatidate (1-16:0, 2-16:1) + CTP => diphosphate + CDP-diacylglycerol (1-16:0, 2-16:1) in the endoplasmic reticulum membrane. CDP-diacylglycerol synthase (1-16:0, 2-16:1), ER membrane (EC 2.7.7.41), encoded by CDS1.
- diphosphate + CDP-diacylglycerol (1-16:0, 2-16:1) => H+ + phosphatidate (1-16:0, 2-16:1) + CTP in the endoplasmic reticulum membrane. CDP-diacylglycerol synthase (1-16:0, 2-16:1), ER membrane (reversible) (EC 2.7.7.41), encoded by CDS1.
- H2O + phosphatidate (1-16:0, 2-16:1) => phosphate + diglyceride (1-16:0, 2-16:1) in the endoplasmic reticulum membrane. PA phosphatase (1-16:0, 2-16:1), ER membrane (EC 3.1.3.4), encoded by PAH1.
- diglyceride (1-16:0, 2-16:1) + CTP => H+ + phosphatidate (1-16:0, 2-16:1) + CDP in the endoplasmic reticulum membrane. DAG kinase (1-16:0, 2-16:1), ER membrane (EC 2.7.1.174), encoded by DGK1.
- diglyceride (1-16:0, 2-16:1) + CDP-ethanolamine => H+ + CMP + phosphatidylethanolamine (1-16:0, 2-16:1) in the endoplasmic reticulum membrane. ethanolaminephosphotransferase (1-16:0, 2-16:1), ER membrane (EC 2.7.8.1, 2.7.8.2), encoded by EPT1.
- phosphatidylethanolamine (1-16:0, 2-16:1) + S-adenosyl-L-methionine => pmet_r_2488 in the endoplasmic reticulum membrane. PE methyltransferase (1-16:0, 2-16:1), ER membrane (arm), encoded by CHO2 or OPI3.
- pmet_r_2488 [endoplasmic reticulum membrane] + 9.7012e-06 prot_G8BUV1 [cytoplasm] => H+ [endoplasmic reticulum membrane] + S-adenosyl-L-homocysteine [endoplasmic reticulum membrane] + phosphatidyl-N-methylethanolamine (1-16:0, 2-16:1) [endoplasmic reticulum membrane]. PE methyltransferase (1-16:0, 2-16:1), ER membrane (No1), encoded by CHO2.
- S-adenosyl-L-methionine [endoplasmic reticulum membrane] + phosphatidyl-N-methylethanolamine (1-16:0, 2-16:1) [endoplasmic reticulum membrane] + 3.9683e-05 prot_G8BUQ4 [cytoplasm] => H+ [endoplasmic reticulum membrane] + S-adenosyl-L-homocysteine [endoplasmic reticulum membrane] + phosphatidyl-N,N-dimethylethanolamine (1-16:0, 2-16:1) [endoplasmic reticulum membrane]. phosphatidyl-N-methylethanolamine methyltransferase (1-16:0, 2-16:1), ER membrane (No1), encoded by OPI3.
- S-adenosyl-L-methionine [endoplasmic reticulum membrane] + phosphatidyl-N,N-dimethylethanolamine (1-16:0, 2-16:1) [endoplasmic reticulum membrane] + 3.9683e-05 prot_G8BUQ4 [cytoplasm] => H+ [endoplasmic reticulum membrane] + S-adenosyl-L-homocysteine [endoplasmic reticulum membrane] + phosphatidylcholine (1-16:0, 2-16:1) [endoplasmic reticulum membrane]. phosphatidyl-N,N-dimethylethanolamine methyltransferase (1-16:0, 2-16:1), ER membrane (No1), encoded by OPI3.
- pmet_r_2488 [endoplasmic reticulum membrane] + 3.9683e-05 prot_G8BUQ4 [cytoplasm] => H+ [endoplasmic reticulum membrane] + S-adenosyl-L-homocysteine [endoplasmic reticulum membrane] + phosphatidyl-N-methylethanolamine (1-16:0, 2-16:1) [endoplasmic reticulum membrane]. PE methyltransferase (1-16:0, 2-16:1), ER membrane (No2), encoded by OPI3.
- diglyceride (1-16:0, 2-16:1) + CDP-choline => H+ + CMP + phosphatidylcholine (1-16:0, 2-16:1) in the endoplasmic reticulum membrane. cholinephosphotransferase (1-16:0, 2-16:1), ER membrane (EC 2.7.8.1, 2.7.8.2), encoded by EPT1 or CPT1.
- H+ + phosphatidate (1-18:0, 2-16:1) + CTP => diphosphate + CDP-diacylglycerol (1-18:0, 2-16:1) in the endoplasmic reticulum membrane. CDP-diacylglycerol synthase (1-18:0, 2-16:1), ER membrane (EC 2.7.7.41), encoded by CDS1.
- diphosphate + CDP-diacylglycerol (1-18:0, 2-16:1) => H+ + phosphatidate (1-18:0, 2-16:1) + CTP in the endoplasmic reticulum membrane. CDP-diacylglycerol synthase (1-18:0, 2-16:1), ER membrane (reversible) (EC 2.7.7.41), encoded by CDS1.
- H2O + phosphatidate (1-18:0, 2-16:1) => phosphate + diglyceride (1-18:0, 2-16:1) in the endoplasmic reticulum membrane. PA phosphatase (1-18:0, 2-16:1), ER membrane (EC 3.1.3.4), encoded by PAH1.
- diglyceride (1-18:0, 2-16:1) + CTP => H+ + phosphatidate (1-18:0, 2-16:1) + CDP in the endoplasmic reticulum membrane. DAG kinase (1-18:0, 2-16:1), ER membrane (EC 2.7.1.174), encoded by DGK1.
- diglyceride (1-18:0, 2-16:1) + CDP-ethanolamine => H+ + CMP + phosphatidylethanolamine (1-18:0, 2-16:1) in the endoplasmic reticulum membrane. ethanolaminephosphotransferase (1-18:0, 2-16:1), ER membrane (EC 2.7.8.1, 2.7.8.2), encoded by EPT1.
- S-adenosyl-L-methionine + phosphatidylethanolamine (1-18:0, 2-16:1) => pmet_r_2490 in the endoplasmic reticulum membrane. PE methyltransferase (1-18:0, 2-16:1), ER membrane (arm), encoded by CHO2 or OPI3.
- 9.7012e-06 prot_G8BUV1 [cytoplasm] + pmet_r_2490 [endoplasmic reticulum membrane] => H+ [endoplasmic reticulum membrane] + S-adenosyl-L-homocysteine [endoplasmic reticulum membrane] + phosphatidyl-N-methylethanolamine (1-18:0, 2-16:1) [endoplasmic reticulum membrane]. PE methyltransferase (1-18:0, 2-16:1), ER membrane (No1), encoded by CHO2.
- S-adenosyl-L-methionine [endoplasmic reticulum membrane] + phosphatidyl-N-methylethanolamine (1-18:0, 2-16:1) [endoplasmic reticulum membrane] + 3.9683e-05 prot_G8BUQ4 [cytoplasm] => H+ [endoplasmic reticulum membrane] + S-adenosyl-L-homocysteine [endoplasmic reticulum membrane] + phosphatidyl-N,N-dimethylethanolamine (1-18:0, 2-16:1) [endoplasmic reticulum membrane]. phosphatidyl-N-methylethanolamine methyltransferase (1-18:0, 2-16:1), ER membrane (No1), encoded by OPI3.
- S-adenosyl-L-methionine [endoplasmic reticulum membrane] + phosphatidyl-N,N-dimethylethanolamine (1-18:0, 2-16:1) [endoplasmic reticulum membrane] + 3.9683e-05 prot_G8BUQ4 [cytoplasm] => H+ [endoplasmic reticulum membrane] + S-adenosyl-L-homocysteine [endoplasmic reticulum membrane] + phosphatidylcholine (1-18:0, 2-16:1) [endoplasmic reticulum membrane]. phosphatidyl-N,N-dimethylethanolamine methyltransferase (1-18:0, 2-16:1), ER membrane (No1), encoded by OPI3.
- 3.9683e-05 prot_G8BUQ4 [cytoplasm] + pmet_r_2490 [endoplasmic reticulum membrane] => H+ [endoplasmic reticulum membrane] + S-adenosyl-L-homocysteine [endoplasmic reticulum membrane] + phosphatidyl-N-methylethanolamine (1-18:0, 2-16:1) [endoplasmic reticulum membrane]. PE methyltransferase (1-18:0, 2-16:1), ER membrane (No2), encoded by OPI3.
- diglyceride (1-18:0, 2-16:1) + CDP-choline => H+ + CMP + phosphatidylcholine (1-18:0, 2-16:1) in the endoplasmic reticulum membrane. cholinephosphotransferase (1-18:0, 2-16:1), ER membrane (EC 2.7.8.1, 2.7.8.2), encoded by EPT1 or CPT1.
- H+ + phosphatidate (1-18:1, 2-16:1) + CTP => diphosphate + CDP-diacylglycerol (1-18:1, 2-16:1) in the endoplasmic reticulum membrane. CDP-diacylglycerol synthase (1-18:1, 2-16:1), ER membrane (EC 2.7.7.41), encoded by CDS1.
- diphosphate + CDP-diacylglycerol (1-18:1, 2-16:1) => H+ + phosphatidate (1-18:1, 2-16:1) + CTP in the endoplasmic reticulum membrane. CDP-diacylglycerol synthase (1-18:1, 2-16:1), ER membrane (reversible) (EC 2.7.7.41), encoded by CDS1.
- H2O + phosphatidate (1-18:1, 2-16:1) => phosphate + diglyceride (1-18:1, 2-16:1) in the endoplasmic reticulum membrane. PA phosphatase (1-18:1, 2-16:1), ER membrane (EC 3.1.3.4), encoded by PAH1.
- diglyceride (1-18:1, 2-16:1) + CTP => H+ + phosphatidate (1-18:1, 2-16:1) + CDP in the endoplasmic reticulum membrane. DAG kinase (1-18:1, 2-16:1), ER membrane (EC 2.7.1.174), encoded by DGK1.
- diglyceride (1-18:1, 2-16:1) + CDP-ethanolamine => H+ + CMP + phosphatidylethanolamine (1-18:1, 2-16:1) in the endoplasmic reticulum membrane. ethanolaminephosphotransferase (1-18:1, 2-16:1), ER membrane (EC 2.7.8.1, 2.7.8.2), encoded by EPT1.
- S-adenosyl-L-methionine + phosphatidylethanolamine (1-18:1, 2-16:1) => pmet_r_2491 in the endoplasmic reticulum membrane. PE methyltransferase (1-18:1, 2-16:1), ER membrane (arm), encoded by CHO2 or OPI3.
- 9.7012e-06 prot_G8BUV1 [cytoplasm] + pmet_r_2491 [endoplasmic reticulum membrane] => H+ [endoplasmic reticulum membrane] + S-adenosyl-L-homocysteine [endoplasmic reticulum membrane] + phosphatidyl-N-methylethanolamine (1-18:1, 2-16:1) [endoplasmic reticulum membrane]. PE methyltransferase (1-18:1, 2-16:1), ER membrane (No1), encoded by CHO2.
- S-adenosyl-L-methionine [endoplasmic reticulum membrane] + phosphatidyl-N-methylethanolamine (1-18:1, 2-16:1) [endoplasmic reticulum membrane] + 3.9683e-05 prot_G8BUQ4 [cytoplasm] => H+ [endoplasmic reticulum membrane] + S-adenosyl-L-homocysteine [endoplasmic reticulum membrane] + phosphatidyl-N,N-dimethylethanolamine (1-18:1, 2-16:1) [endoplasmic reticulum membrane]. phosphatidyl-N-methylethanolamine methyltransferase (1-18:1, 2-16:1), ER membrane (No1), encoded by OPI3.
- S-adenosyl-L-methionine [endoplasmic reticulum membrane] + phosphatidyl-N,N-dimethylethanolamine (1-18:1, 2-16:1) [endoplasmic reticulum membrane] + 3.9683e-05 prot_G8BUQ4 [cytoplasm] => H+ [endoplasmic reticulum membrane] + S-adenosyl-L-homocysteine [endoplasmic reticulum membrane] + phosphatidylcholine (1-18:1, 2-16:1) [endoplasmic reticulum membrane]. phosphatidyl-N,N-dimethylethanolamine methyltransferase (1-18:1, 2-16:1), ER membrane (No1), encoded by OPI3.